# alpha-Linolenic acid metabolism - Naumovozyma castellii
KEGG pathway ncs00592
Organism: Naumovozyma castellii (Eukaryotes > Fungi > Ascomycetes > Saccharomycetes)
Derived from the reference map by orthology, which does not show that the pathway is active here.
Class: Metabolism > Lipid metabolism

Reactions
OPC8-CoA => trans-2-Enoyl-OPC8-CoA. OPC8-CoA + FAD <=> trans-2-Enoyl-OPC8-CoA + FADH2 (R07888, EC 1.3.3.6). Catalysed by acyl-CoA oxidase: NCAS0E00630 (NCAS_0E00630).
OPC6-CoA => trans-2-Enoyl-OPC6-CoA. OPC6-CoA + FAD <=> trans-2-Enoyl-OPC6-CoA + FADH2 (R07892, EC 1.3.3.6). Catalysed by acyl-CoA oxidase: NCAS0E00630.
OPC4-CoA => trans-2-Enoyl-OPC4-CoA. OPC4-CoA + FAD <=> trans-2-Enoyl-OPC4-CoA + FADH2 (R07896, EC 1.3.3.6). Catalysed by acyl-CoA oxidase: NCAS0E00630.
Phosphatidylcholine => (9Z,12Z,15Z)-Octadecatrienoic acid. Phosphatidylcholine + H2O <=> 1-Acyl-sn-glycero-3-phosphocholine + (9Z,12Z,15Z)-Octadecatrienoic acid (R07859, EC 3.1.1.4). Catalysed by TAG lipase / steryl ester hydrolase / phospholipase A2 / LPA acyltransferase: NCAS0A03250 (NCAS_0A03250), NCAS0G00340 (NCAS_0G00340).
